N(7)-methylguanine-tRNA biosynthesis in Fonsecaea multimorphosa CBS 102226

Class: tRNA modification. Proteins placed by automatic annotation (unreviewed entries).

Member: tRNA (guanine(46)-N(7))-methyltransferase (EC 2.1.1.33). Genes: TRM8 (Z520_10928, A0A0D2GUQ8)
  guanosine(46) in tRNA + S-adenosyl-L-methionine = N(7)-methylguanosine(46) in tRNA + S-adenosyl-L-homocysteine [RHEA:42708]
Other members. Genes: Z520_07840 (A0A0D2K0R8)
